Pathway: Nitrogen metabolism - Streptomyces microflavus
KEGG pathway sfi00910
Organism: Streptomyces microflavus (Prokaryotes > Bacteria > Actinomycetota > Streptomyces)
Derived from the reference map by orthology, which does not show that the pathway is active here.
Class: Metabolism > Energy metabolism

The biological process of the nitrogen cycle is a complex interplay among different microorganisms catalyzing different reactions, where nitrogen is found in various oxidation states ranging from +5 in nitrate to -3 in ammonia. The core nitrogen cycle involves four reduction pathways and two oxidation pathways. Nitrogen fixation is the process of reducing atmospheric molecular nitrogen to ammonia, a biologically useful reduced form incorporated into amino acids and other vital compounds. The ability of fixing atmospheric nitrogen by the nitrogenase enzyme complex is present in restricted prokaryotes (diazotrophs). The other reduction pathways are assimilatory nitrate reduction and dissimilatory nitrate reduction both for conversion to ammonia, and denitrification. Denitrification is a respiration in which nitrate or nitrite is reduced as a terminal electron acceptor under low oxygen or anoxic conditions, producing gaseous nitrogen compounds (N2, NO and N2O) to the atmosphere. The two oxidation pathways are nitrification and anaerobic ammonium oxidation (anammox). Nitrification is the oxidation of ammonia (NH3) with oxygen into nitrite followed by the oxidation of nitrite into nitrate. The first step is performed by ammonia-oxidizing microorganisms (e.g., Nitrosomonas and Nitrosococcus) and the second step by nitrite-oxidizing microorganisms (e.g., Nitrobacter). Anammox is a biochemical process of oxidizing ammonium (NH4+) into dinitrogen gas (N2) using nitrite as an electron acceptor. It occurs in the anammoxosome, a membrane bound compartment inside the cytoplasm, of anammox bacteria (e.g., Planctomycetes).

## Assimilatory nitrate reduction, nitrate => ammonia (module M00531, partly present)
Step 1: Nitrate <=> Nitrite. Nitrite + Acceptor + H2O <=> Nitrate + Reduced acceptor (R00798, EC 1.7.99.-). Catalysed by assimilatory nitrate reductase electron transfer subunit: SFUL_1890, SFUL_2029; assimilatory nitrate reductase catalytic subunit: SFUL_1891, SFUL_2020, SFUL_2848.
Step 2: Nitrite => Ammonia. Ammonia + 3 NAD+ + 2 H2O <=> Nitrite + 3 NADH + 3 H+ (R00787, EC 1.7.1.15). Catalysed by nitrite reductase (NADH) large subunit: SFUL_1889, SFUL_2030; nitrite reductase (NADH) small subunit: SFUL_2031.

## Further reactions
* Ammonia => L-Glutamine. ATP + L-Glutamate + Ammonia <=> ADP + Orthophosphate + L-Glutamine (R00253, EC 6.3.1.2). Catalysed by glutamine synthetase: SFUL_659, SFUL_1764, SFUL_1776, SFUL_1822.
* L-Glutamate <=> Ammonia. L-Glutamate + NAD+ + H2O <=> 2-Oxoglutarate + Ammonia + NADH + H+ (R00243, EC 1.4.1.2, 1.4.1.3). Catalysed by glutamate dehydrogenase (NAD(P)+): SFUL_3354; glutamate dehydrogenase: SFUL_2594.
* L-Glutamate <=> Ammonia. L-Glutamate + NADP+ + H2O <=> 2-Oxoglutarate + Ammonia + NADPH + H+ (R00248, EC 1.4.1.13, 1.4.1.3, 1.4.1.4). Catalysed by glutamate dehydrogenase (NAD(P)+): SFUL_3354; glutamate dehydrogenase (NADP+): SFUL_4742; glutamate synthase (NADPH) large chain: SFUL_1594; glutamate synthase (NADPH) small chain: SFUL_1593.
* L-Glutamine => L-Glutamate. 2 L-Glutamate + NADP+ <=> L-Glutamine + 2-Oxoglutarate + NADPH + H+ (R00114, EC 1.4.1.13). Catalysed by glutamate synthase (NADPH) large chain: SFUL_1594; glutamate synthase (NADPH) small chain: SFUL_1593.
* CO2 => HCO3-. HCO3- + H+ <=> CO2 + H2O (R10092, EC 4.2.1.1). Catalysed by carbonic anhydrase: SFUL_1665, SFUL_3152, SFUL_225, SFUL_565.
* 2-Nitropropane => Nitrite. Ethylnitronate + Oxygen + Reduced FMN <=> Acetaldehyde + Nitrite + FMN + H2O (R00025, EC 1.13.12.16). Catalysed by nitronate monooxygenase: SFUL_2114.

## Other genes on the map
* SFUL_2561: Nitrate extrusion protein [K02575]
* SFUL_1892: Nitrite extrusion protein [K02575]
* SFUL_1989: Major facilitator superfamily MFS_1 [K02575]
